Transport in Bifidobacterium minimum LMG 11592
Subsystem of EMBL GEMs Bifidobacterium minimum LMG 11592, a genome-scale metabolic model of Bifidobacterium minimum LMG 11592. It holds 58 reactions and 40 genes.
The model file names no subsystems; reactions are grouped by the subsystem or pathway that their identifiers have in BiGG, VMH, KEGG or MetaCyc, so a group may be only a fragment of its pathway.

1. 2 Phosphoglycolate transport inout via proton symport
   H+ [extracellular space] + 2-Phosphoglycolate [extracellular space] <=> 2-Phosphoglycolate [cytosol] + H+ [cytosol]

2. L arabinitol transport via passive diffusion
   L Arabinitol [extracellular space] <=> L Arabinitol [cytosol]

3. Adenosine transport in via proton symport
   Adenosine [extracellular space] + H+ [extracellular space] => Adenosine [cytosol] + H+ [cytosol]
   Genes: WP_022861292.1

4. Agmatine/putrescine antiporter (periplasm)
   Putrescine [cytosol] + Agmatine [periplasm] <=> Agmatine [cytosol] + Putrescine [periplasm]
   Genes: WP_022861463.1

5. L-arabinose transport via ABC system, EC 3.6.3.17
   ATP [cytosol] + H2O [cytosol] + L-Arabinose [extracellular space] => ADP [cytosol] + L-Arabinose [cytosol] + H+ [cytosol] + Phosphate [cytosol]
   Genes: WP_033395651.1

6. L asparagine reversible transport via proton symport
   L-Asparagine [extracellular space] + H+ [extracellular space] <=> L-Asparagine [cytosol] + H+ [cytosol]
   Genes: WP_022861419.1

7. Calcium efflux  via ABC system, EC 3.6.3, 3.6.3.8
   ATP [cytosol] + Calcium [cytosol] + H2O [cytosol] => ADP [cytosol] + H+ [cytosol] + Phosphate [cytosol] + Calcium [extracellular space]
   Genes: WP_022861782.1

8. Cadmium transport out via ABC system, EC 3.6.3.46
   ATP [cytosol] + Cadmium [cytosol] + H2O [cytosol] => ADP [cytosol] + H+ [cytosol] + Phosphate [cytosol] + Cadmium [extracellular space]
   Genes: WP_022861531.1 or WP_051126511.1

9. Cadminum transport out via antiport
   Cadmium [cytosol] + H+ [extracellular space] + Potassium [extracellular space] => H+ [cytosol] + Potassium [cytosol] + Cadmium [extracellular space]
   Genes: WP_022861101.1

10. Oligo-cellulose (6) transport via ABC system
   ATP [cytosol] + H2O [cytosol] + Cellulose (n=6 repeating units) [extracellular space] => ADP [cytosol] + H+ [cytosol] + Phosphate [cytosol] + Cellulose (n=6 repeating units) [cytosol]

11. Citrate transport in via Co complex
   Citrate [extracellular space] + Co2+ [extracellular space] + H+ [extracellular space] => Citrate [cytosol] + Co2+ [cytosol] + H+ [cytosol]

12. COAt
   Coenzyme A [extracellular space] <=> Coenzyme A [cytosol]

13. Cytosine transport in via proton symport
   Cytosine [extracellular space] + H+ [extracellular space] => Cytosine [cytosol] + H+ [cytosol]
   Genes: WP_022861292.1

14. Cys Gly transport in via symport
   Cys-Gly [extracellular space] + H+ [extracellular space] => Cys-Gly [cytosol] + H+ [cytosol]

15. Dodecanoate transport via proton symport
   Dodecanoate (n-C12:0) [periplasm] + H+ [periplasm] => Dodecanoate (n-C12:0) [cytosol] + H+ [cytosol]

16. Ethanolamine transport inout via proton symport
   Ethanolamine [extracellular space] + H+ [extracellular space] => Ethanolamine [cytosol] + H+ [cytosol]
   Genes: WP_022860921.1

17. Iron (II) transport via ABC system
   ATP [cytosol] + H2O [cytosol] + Fe2+ [extracellular space] => ADP [cytosol] + Fe2+ [cytosol] + H+ [cytosol] + Phosphate [cytosol]
   Genes: WP_022860695.1 or (WP_022861693.1 and WP_051126421.1)

18. Iron (III) transport via ABC system, EC 3.6.3.30
   ATP [cytosol] + H2O [cytosol] + Fe3+ [extracellular space] => ADP [cytosol] + Fe3+ [cytosol] + H+ [cytosol] + Phosphate [cytosol]
   Genes: WP_022861693.1 and WP_051126421.1

19. Folate transport via proton simport
   H+ [extracellular space] + Folate [extracellular space] <=> H+ [cytosol] + Folate [cytosol]

20. D-gluconate transport via proton symport, reversible
   D-Gluconate [extracellular space] + H+ [extracellular space] <=> D-Gluconate [cytosol] + H+ [cytosol]

21. L-glutamine transport via ABC system, EC 3.6.3.21
   ATP [cytosol] + H2O [cytosol] + L-Glutamine [extracellular space] => ADP [cytosol] + L-Glutamine [cytosol] + H+ [cytosol] + Phosphate [cytosol]
   Genes: WP_022860608.1 and WP_022860610.1 and WP_022861510.1 and WP_081647950.1

22. L-glutamate transport via ABC system, EC 3.6.3.21
   ATP [cytosol] + H2O [cytosol] + L-Glutamate [extracellular space] => ADP [cytosol] + L-Glutamate [cytosol] + H+ [cytosol] + Phosphate [cytosol]
   Genes: WP_022860608.1 and WP_022860611.1

23. Glucan transport via ATP transporter
   ATP [cytosol] + H2O [cytosol] + Beta-1,3/1,4-glucan (Barley, n=6, Glc beta1->3,4 Glc) [extracellular space] => ADP [cytosol] + H+ [cytosol] + Phosphate [cytosol] + Beta-1,3/1,4-glucan (Barley, n=6, Glc beta1->3,4 Glc) [cytosol]

24. Glucan transport via ATP transporter
   ATP [cytosol] + H2O [cytosol] + Beta-1,3/1,4-glucan (Barley, n=4, Glc beta1->3,4 Glc) [extracellular space] => ADP [cytosol] + H+ [cytosol] + Phosphate [cytosol] + Beta-1,3/1,4-glucan (Barley, n=4, Glc beta1->3,4 Glc) [cytosol]

25. Glycogen transport in
   Glycogen [extracellular space] => Glycogen [cytosol]

26. Hexadecanoate transport via proton symport
   H+ [periplasm] + Hexadecanoate (n-C16:0) [periplasm] => H+ [cytosol] + Hexadecanoate (n-C16:0) [cytosol]
   Genes: WP_022861823.1

27. Mercury transport
   Hg2+ [extracellular space] <=> Hg2+ [cytosol]
   Genes: WP_022861931.1

28. L histidine reversible transport via proton symport
   H+ [extracellular space] + L-Histidine [extracellular space] <=> H+ [cytosol] + L-Histidine [cytosol]
   Genes: WP_022861463.1

29. Inosine transport in via proton symport
   H+ [extracellular space] + Inosine [extracellular space] => H+ [cytosol] + Inosine [cytosol]
   Genes: WP_022861292.1

30. Potassium ABC transporter, EC 3.6.3.12
   ATP [cytosol] + H2O [cytosol] + Potassium [extracellular space] => ADP [cytosol] + H+ [cytosol] + Potassium [cytosol] + Phosphate [cytosol]
   Genes: WP_022861136.1 and WP_022861137.1 and WP_034886261.1

31. Laminoribiose transport via ABC-transporter
   ATP [cytosol] + H2O [cytosol] + Laminaribiose [extracellular space] => ADP [cytosol] + H+ [cytosol] + Phosphate [cytosol] + Laminaribiose [cytosol]

32. MALTHPabc
   ATP [cytosol] + H2O [cytosol] + Maltoheptaose [extracellular space] => ADP [cytosol] + H+ [cytosol] + Maltoheptaose [cytosol] + Phosphate [cytosol]

33. MAN1P transport inout via proton symport
   H+ [extracellular space] + D-Mannose 1-phosphate [extracellular space] <=> H+ [cytosol] + D-Mannose 1-phosphate [cytosol]

34. L-methionine transport via ABC system
   ATP [cytosol] + H2O [cytosol] + L-Methionine [extracellular space] => ADP [cytosol] + H+ [cytosol] + L-Methionine [cytosol] + Phosphate [cytosol]
   Genes: (WP_022860994.1 and WP_081647989.1 and WP_081648063.1) or (WP_022861644.1 and WP_022861645.1 and WP_081648063.1)

35. L methionine R oxide transport via ABC system
   ATP [cytosol] + H2O [cytosol] + L methionine R oxide [extracellular space] => ADP [cytosol] + H+ [cytosol] + Phosphate [cytosol] + L methionine R oxide [cytosol]
   Genes: WP_022861644.1 and WP_022861645.1 and WP_081648063.1

36. Magnesium transport via ABC system, EC 3.6.3.2
   ATP [cytosol] + H2O [cytosol] + Magnesium [extracellular space] => ADP [cytosol] + H+ [cytosol] + Magnesium [cytosol] + Phosphate [cytosol]
   Genes: WP_022860594.1

37. Manganese transport via ABC system, EC 3.6.3.35
   ATP [cytosol] + H2O [cytosol] + Mn2+ [extracellular space] => ADP [cytosol] + H+ [cytosol] + Mn2+ [cytosol] + Phosphate [cytosol]
   Genes: WP_081647954.1

38. Manganese transport in via proton symport
   H+ [extracellular space] + Mn2+ [extracellular space] => H+ [cytosol] + Mn2+ [cytosol]
   Genes: WP_051126456.1

39. Sodium proton antiporter (H:NA is 2)
   Sodium [cytosol] + 2 H+ [extracellular space] => 2 H+ [cytosol] + Sodium [extracellular space]
   Genes: WP_022861316.1

40. Nitrate transport in via proton symport
   H+ [extracellular space] + Nitrate [extracellular space] => H+ [cytosol] + Nitrate [cytosol]

41. O-antigen unit (O5) translocase
   H+ [periplasm] + Undecaprenyl diphosphate galactose-rhamnose-mannose-abequose-acetyl [cytosol] => H+ [cytosol] + Undecaprenyl diphosphate galactose-rhamnose-mannose-abequose-acetyl [periplasm]

42. O-antigen unit (O5) translocase
   Undecaprenyl diphosphate galactose-rhamnose-mannose-abequose-acetyl [periplasm] => Undecaprenyl diphosphate galactose-rhamnose-mannose-abequose-acetyl [extracellular space]

43. Octadecanoate transport via proton symport
   H+ [periplasm] + Octadecanoate (n-C18:0) [periplasm] => H+ [cytosol] + Octadecanoate (n-C18:0) [cytosol]

44. Octadecenoate transport via proton symport
   H+ [periplasm] + Octadecenoate (n-C18:1) [periplasm] => H+ [cytosol] + Octadecenoate (n-C18:1) [cytosol]

45. L phenylalanine reversible transport via proton symport
   H+ [extracellular space] + L-Phenylalanine [extracellular space] <=> H+ [cytosol] + L-Phenylalanine [cytosol]
   Genes: WP_022861463.1

46. Phosphate transport via ABC system, EC 3.6.3.27
   ATP [cytosol] + H2O [cytosol] + Phosphate [extracellular space] => ADP [cytosol] + H+ [cytosol] + 2 Phosphate [cytosol]
   Genes: WP_022860839.1

47. Riboflavin transport in via proton symport
   H+ [extracellular space] + Riboflavin [extracellular space] => H+ [cytosol] + Riboflavin [cytosol]

48. SKMt2
   H+ [extracellular space] + Shikimate [extracellular space] <=> H+ [cytosol] + Shikimate [cytosol]
   Genes: WP_033395680.1

49. Sulfate transport in via proton symport
   H+ [extracellular space] + Sulfate [extracellular space] => H+ [cytosol] + Sulfate [cytosol]

50. L tryptophan reversible transport via proton symport
   H+ [extracellular space] + L-Tryptophan [extracellular space] <=> H+ [cytosol] + L-Tryptophan [cytosol]
   Genes: WP_022861463.1

51. Tetradecanoate transport via proton symport
   H+ [extracellular space] + Tetradecanoate (n-C14:0) [extracellular space] => H+ [cytosol] + Tetradecanoate (n-C14:0) [cytosol]

52. Tetradecanoate transport via proton symport
   H+ [periplasm] + Tetradecanoate (n-C14:0) [periplasm] => H+ [cytosol] + Tetradecanoate (n-C14:0) [cytosol]

53. L tyrosine reversible transport via proton symport
   H+ [extracellular space] + L-Tyrosine [extracellular space] <=> H+ [cytosol] + L-Tyrosine [cytosol]
   Genes: WP_022861463.1

54. Uracil transport in via proton symport
   H+ [extracellular space] + Uracil [extracellular space] => H+ [cytosol] + Uracil [cytosol]
   Genes: WP_022861346.1

55. Copper transport via ABC system, EC 3.6.3.4
   ATP [cytosol] + H2O [cytosol] + Cu2+ [extracellular space] => ADP [cytosol] + Cu2+ [cytosol] + H+ [cytosol] + Phosphate [cytosol]
   Genes: WP_081648037.1

56. Copper export via ATPase, EC 3.6.3.4
   ATP [cytosol] + Cu2+ [cytosol] + H2O [cytosol] => ADP [cytosol] + H+ [cytosol] + Phosphate [cytosol] + Cu2+ [extracellular space]
   Genes: WP_022861484.1 or WP_022861747.1 or WP_051126511.1 or WP_081648037.1 or WP_081648104.1

57. Zinc transport out via antiport
   Zinc [cytosol] + H+ [extracellular space] + Potassium [extracellular space] => H+ [cytosol] + Potassium [cytosol] + Zinc [extracellular space]
   Genes: WP_022861101.1

58. Zinc transport via ABC system, EC 3.6.3.5
   ATP [cytosol] + H2O [cytosol] + Zinc [extracellular space] => ADP [cytosol] + H+ [cytosol] + Phosphate [cytosol] + Zinc [cytosol]
   Genes: WP_081647954.1 or (WP_022860705.1 and WP_022861378.1 and WP_081647954.1)

Genes: WP_022861292.1, WP_022861463.1, WP_033395651.1, WP_022861419.1, WP_022861782.1, WP_022861531.1, WP_051126511.1, WP_022861101.1, WP_081648037.1, WP_022861484.1, WP_022861747.1, WP_081648104.1, WP_022860921.1, WP_022860695.1, WP_022861693.1, WP_051126421.1, WP_022860608.1, WP_022860610.1, WP_022861510.1, WP_081647950.1, WP_022860611.1, WP_022861823.1, WP_022861931.1, WP_022861136.1, WP_022861137.1, WP_034886261.1, WP_022860994.1, WP_081647989.1, WP_081648063.1, WP_022861644.1, WP_022861645.1, WP_022860594.1, WP_081647954.1, WP_051126456.1, WP_022861316.1, WP_022860839.1, WP_033395680.1, WP_022861346.1, WP_022860705.1, WP_022861378.1